Phytohormone action > signalling peptides > NCRP (non-cysteine-rich-peptide) category > DVL/ROT-peptide activity
Populus trichocarpa, MapMan bin assignment (PLAZA 5.0)

Identifier: 11.10.1.6
Parent bin: Phytohormone action > signalling peptides > NCRP (non-cysteine-rich-peptide) category
Child terms with annotated genes: Phytohormone action > signalling peptides > NCRP (non-cysteine-rich-peptide) category > DVL/ROT-peptide activity > DVL/RTFL-precursor polypeptide (20)

Phytohormone action > signalling peptides > NCRP (non-cysteine-rich-peptide) category > DVL/ROT-peptide activity > DVL/RTFL-precursor polypeptide (20):
- LOC112324645 (small polypeptide DEVIL 3)
- LOC112328393 (small polypeptide DEVIL 4)
- LOC127905815 (small polypeptide DEVIL 11-like)
- LOC18094655 (small polypeptide DEVIL 22)
- LOC18097624 (small polypeptide DEVIL 3)
- LOC18100168 (small polypeptide DEVIL 16)
- LOC18102004 (small polypeptide DEVIL 13)
- LOC18102580 (small polypeptide DEVIL 4)
- LOC7466278 (small polypeptide DEVIL 14)
- LOC7485694 (small polypeptide DEVIL 13)
- Potri.001G087150
- Potri.002G173750
- Potri.002G235101
- Potri.003G073900
- Potri.008G035900
- Potri.008G057800
- Potri.008G202000
- Potri.010G030100
- Potri.010G226250
- Potri.018G072101
